A KEGG organism pathway
Organism: Enterobacter chengduensis (Prokaryotes > Bacteria > Enterobacteria > Enterobacter)
Genes are placed on KEGG's reference pathway by orthology. The organism may not use every step.

Reaction sequence 1
1. L-Glutamate => gamma-L-Glutamyl-L-cysteine. ATP + L-Glutamate + L-Cysteine <=> ADP + Orthophosphate + gamma-L-Glutamyl-L-cysteine (R00894, EC 6.3.2.2). Catalysed by glutamate---cysteine ligase: gshA (FY206_19095); glutamate---cysteine ligase / carboxylate-amine ligase: FY206_06855.
2. gamma-L-Glutamyl-L-cysteine => Glutathione. ATP + gamma-L-Glutamyl-L-cysteine + Glycine <=> ADP + Orthophosphate + Glutathione (R00497, EC 6.3.2.3). Catalysed by glutathione synthase: gshB (FY206_20500).

Further reactions
5-Oxoproline => L-Glutamate. ATP + 5-Oxoproline + 2 H2O <=> ADP + Orthophosphate + L-Glutamate (R00251, EC 3.5.2.9). Catalysed by 5-oxoprolinase (ATP-hydrolysing) subunit A: pxpA (FY206_07645); 5-oxoprolinase (ATP-hydrolysing) subunit B: pxpB (FY206_07635); 5-oxoprolinase (ATP-hydrolysing) subunit C: FY206_07640.
NADPH + Glutathione disulfide => NADP+ + Glutathione. 2 Glutathione + NADP+ <=> Glutathione disulfide + NADPH + H+ (R00115, EC 1.8.1.7). Catalysed by glutathione reductase (NADPH): gorA (FY206_23210).
Glutathione => Glutathione disulfide. Hydrogen peroxide + 2 Glutathione <=> Glutathione disulfide + 2 H2O (R00274, EC 1.11.1.9). Catalysed by glutathione peroxidase: FY206_10595.
Glutathione => Cys-Gly + L-Glutamate. Glutathione + H2O <=> Cys-Gly + L-Glutamate (R00494, EC 3.4.19.13). Catalysed by gamma-glutamyltranspeptidase / glutathione hydrolase: FY206_01520, FY206_05015.
Cys-Gly => Glycine + L-Cysteine. Cys-Gly + H2O <=> L-Cysteine + Glycine (R00899, EC 3.4.11.1, 3.4.11.2, 3.4.11.23, 3.4.13.-). Catalysed by leucyl aminopeptidase: pepA (FY206_21935); aminopeptidase N: pepN (FY206_08915); dipeptidase D: pepD (FY206_05085); PepB aminopeptidase: pepB (FY206_18270).
Glutathione + L-Amino acid => (5-L-Glutamyl)-L-amino acid + Cys-Gly. Glutathione + L-Amino acid <=> Cys-Gly + (5-L-Glutamyl)-L-amino acid (R01262, EC 2.3.2.2). Catalysed by gamma-glutamyltranspeptidase / glutathione hydrolase: FY206_01520, FY206_05015.
Spermidine + Glutathione => Glutathionylspermidine. ATP + Glutathione + Spermidine <=> ADP + Orthophosphate + Glutathionylspermidine (R01917, EC 6.3.1.8). Catalysed by glutathionylspermidine amidase/synthetase: FY206_20675.
Glutathionylspermidine => Spermidine + Glutathione. Glutathionylspermidine + H2O <=> Glutathione + Spermidine (R01918, EC 3.5.1.78). Catalysed by glutathionylspermidine amidase/synthetase: FY206_20675.
RX + Glutathione => R-S-Glutathione. RX + Glutathione <=> Halide + R-S-Glutathione (R03522, EC 2.5.1.18). Catalysed by glutathione S-transferase: FY206_01665, FY206_08285, gstA (FY206_11055), FY206_11485, FY206_17250.
R-S-Glutathione => R-S-Cysteinylglycine + L-Glutamate. R-S-Glutathione + H2O <=> R-S-Cysteinylglycine + L-Glutamate (R03916, EC 2.3.2.2). Catalysed by gamma-glutamyltranspeptidase / glutathione hydrolase: FY206_01520, FY206_05015.
R-S-Cysteinylglycine => S-Substituted L-cysteine + Glycine. R-S-Cysteinylglycine + H2O <=> S-Substituted L-cysteine + Glycine (R04951, EC 3.4.11.1, 3.4.11.2, 3.4.11.23, 3.4.13.-). Catalysed by leucyl aminopeptidase: pepA; aminopeptidase N: pepN; dipeptidase D: pepD; PepB aminopeptidase: pepB.
Glutathione <=> Cys-Gly + 5-Oxoproline (R11861, EC 4.3.2.7). Catalysed by glutathione-specific gamma-glutamylcyclotransferase: FY206_14055.
NADP+ => NADPH. Isocitrate + NADP+ <=> 2-Oxoglutarate + CO2 + NADPH + H+ (R00267, EC 1.1.1.42). Catalysed by isocitrate dehydrogenase: FY206_10195.
NADP+ => NADPH. 6-Phospho-D-gluconate + NADP+ <=> D-Ribulose 5-phosphate + CO2 + NADPH + H+ (R01528, EC 1.1.1.44). Catalysed by 6-phosphogluconate dehydrogenase: gndA (FY206_16140).
NADP+ => NADPH. beta-D-Glucose 6-phosphate + NADP+ <=> D-Glucono-1,5-lactone 6-phosphate + NADPH + H+ (R02736, EC 1.1.1.363, 1.1.1.49). Catalysed by glucose-6-phosphate 1-dehydrogenase: zwf (FY206_14675).
L-Ornithine => Putrescine. L-Ornithine <=> Putrescine + CO2 (R00670, EC 4.1.1.17). Catalysed by ornithine decarboxylase: speF (FY206_07580), FY206_20635.
Putrescine => Spermidine. S-Adenosylmethioninamine + Putrescine <=> 5'-Methylthioadenosine + Spermidine (R01920, EC 2.5.1.16). Catalysed by spermidine synthase: speE (FY206_04490).
Cadaverine => Aminopropylcadaverine. S-Adenosylmethioninamine + Cadaverine <=> 5'-Methylthioadenosine + Aminopropylcadaverine (R08359, EC 2.5.1.16). Catalysed by spermidine synthase: speE.

Name of this pathway: Glutathione metabolism - Enterobacter chengduensis
KEGG pathway echg00480
Class: Metabolism > Metabolism of other amino acids

Modules complete in this genome
Glutathione biosynthesis, glutamate => glutathione (M00118)
